Pyrimidine metabolism in Roseburia lenta
Subsystem of 2763061.3 (emmamglass/ProbioticsAndWomensHealth), a genome-scale metabolic model of Roseburia lenta. It holds 51 reactions and 40 genes.
The model file names no subsystems; reactions are grouped by the subsystem or pathway that their identifiers have in BiGG, VMH, KEGG or MetaCyc, so a group may be only a fragment of its pathway.
Identifiers like rgn:RGna_17150 are KEGG genes, often of other species, which seem to stand in for this genome's matching genes.

1. Cytidylate Kinase, EC 2.7.4.14, 2.7.4.25
   ATP + CMP + H+ <-> CDP + ADP  (cytosol)
   Genes: rgn:RGna_17150 or rim:ROI_21940 or elm:ELI_2728 or anr:Ana3638_08375

2. 2'-Deoxycytidine diphosphate:oxidized-thioredoxin 2'-oxidoreductase, EC 1.17.4.1
   CDP + trdrd <-> H2O + dCDP + trdox  (cytosol)
   Genes: clo:HMPREF0868_0098

3. dCTP:cytidine 5'-phosphotransferase, EC 2.7.1.48
   dCTP + Cytidine <-> CMP + dCDP + H+  (cytosol)
   Genes: bfi:CIY_31400

4. dCTP:uridine 5'-phosphotransferase, EC 2.7.1.48
   Uridine + dCTP <-> H+ + UMP + dCDP  (cytosol)
   Genes: bfi:CIY_31400

5. ITP:uridine 5'-phosphotransferase, EC 2.7.1.48
   ITP + Uridine <-> IDP + UMP + H+  (cytosol)
   Genes: bfi:CIY_31400

6. ITP:cytidine 5'-phosphotransferase, EC 2.7.1.48
   ITP + Cytidine <-> CMP + H+ + IDP  (cytosol)
   Genes: bfi:CIY_31400

7. dUTP:uridine 5'-phosphotransferase, EC 2.7.1.48
   dUTP + Uridine <-> dUDP + H+ + UMP  (cytosol)
   Genes: bfi:CIY_31400

8. dGTP:uridine 5'-phosphotransferase, EC 2.7.1.48
   dGTP + Uridine <-> dGDP + H+ + UMP  (cytosol)
   Genes: bfi:CIY_31400

9. GTP:uridine 5'-phosphotransferase, EC 2.7.1.48
   GTP + Uridine <-> GDP + H+ + UMP  (cytosol)
   Genes: bfi:CIY_31400

10. UTP:uridine 5'-phosphotransferase, EC 2.7.1.48
   UTP + Uridine <-> UDP + H+ + UMP  (cytosol)
   Genes: bfi:CIY_31400

11. dTTP:uridine 5'-phosphotransferase, EC 2.7.1.48
   Uridine + TTP <-> H+ + UMP + dTDP  (cytosol)
   Genes: bfi:CIY_31400

12. ATP:uridine 5'-phosphotransferase, EC 2.7.1.48
   ATP + Uridine <-> ADP + H+ + UMP  (cytosol)
   Genes: bfi:CIY_31400

13. dATP:uridine 5'-phosphotransferase, EC 2.7.1.48
   dATP + Uridine <-> H+ + UMP + dADP  (cytosol)
   Genes: bfi:CIY_31400

14. Ump Kinase, EC 2.7.4.14, 2.7.4.22, 2.7.4.4
   ATP + H+ + UMP <-> ADP + UDP  (cytosol)
   Genes: rgn:RGna_17150 or rim:ROI_21940 or elm:ELI_2728 or anr:Ana3638_08375 or rto:RTO_26140

15. Rxnqt-4150, EC 3.1.3.5
   H2O + UMP -> Phosphate + Uridine  (cytosol)
   Genes: ibu:IB211_02952c or gpa:GPA_27650 or mdv:C5Q96_06450 or acel:acsn021_11280 or aarg:Aargi30884_05360 or bana:BARAN1_0251

16. Uridine:Phosphate Alpha-D-Ribosyltransferase, EC 2.4.2.2, 2.4.2.3
   Phosphate + Uridine <-> Uracil + Ribose 1-phosphate  (cytosol)
   Genes: csb:CLSA_c24340

17. Uracil,Fmnh2:Oxygen Oxidoreductase (Uracil Hydroxylating, Ring-Opening), EC 1.14.99.46
   O2 + Uracil + FMNH2 -> (2Z)-3-(carbamoylamino)prop-2-eneperoxoic acid + FMN  (cytosol)
   Genes: ppsy:AOC04_11285

18. deoxyuridine:orthophosphate 2-deoxy-D-ribosyltransferase, EC 2.4.2.1, 2.4.2.23, 2.4.2.3
   Deoxyuridine + Phosphate <-> deoxyribose-1-phosphate + Uracil  (cytosol)
   Genes: csb:CLSA_c24340 or rim:ROI_26660

19. UMP diphosphorylase, EC 2.4.2.9
   Uracil + PRPP -> PPi + H+ + UMP  (cytosol)
   Genes: bprs:CK3_28040

20. Cytidine Deaminase, EC 3.5.4.5
   H2O + H+ + Cytidine <-> NH3 + Uridine  (cytosol)
   Genes: dau:Daud_2046 or bhu:bhn_I1267

21. dATP:cytidine 5'-phosphotransferase, EC 2.7.1.48
   dATP + Cytidine <-> dADP + CMP + H+  (cytosol)
   Genes: bfi:CIY_31400

22. dTTP:cytidine 5'-phosphotransferase, EC 2.7.1.48
   TTP + Cytidine <-> dTDP + CMP + H+  (cytosol)
   Genes: bfi:CIY_31400

23. ATP:dTMP phosphotransferase, EC 2.7.4.12, 2.7.4.13, 2.7.4.9
   ATP + H+ + dTMP <-> ADP + dTDP  (cytosol)

24. dGTP:cytidine 5'-phosphotransferase, EC 2.7.1.48
   dGTP + Cytidine <-> CMP + H+ + dGDP  (cytosol)
   Genes: bfi:CIY_31400

25. dUTP:cytidine 5'-phosphotransferase, EC 2.7.1.48
   dUTP + Cytidine <-> CMP + H+ + dUDP  (cytosol)
   Genes: bfi:CIY_31400

26. 2'-Deoxyuridine 5'-diphosphate:oxidized-thioredoxin, EC 1.17.4.1
   UDP + trdrd <-> H2O + dUDP + trdox  (cytosol)
   Genes: clo:HMPREF0868_0098

27. Thioredoxin Reductase (Nadph), EC 1.6.4.5, 1.8.1.9
   NADPH + H+ + trdox <-> NADP + trdrd  (cytosol)
   Genes: mauu:NCTC10437_03774 or bfi:CIY_02540

28. Cytidylate Kinase, EC 2.7.4.14, 2.7.4.25
   dCMP + ATP + H+ <-> ADP + dCDP  (cytosol)
   Genes: rgn:RGna_17150 or rim:ROI_21940 or elm:ELI_2728 or anr:Ana3638_08375

29. CARBPSYN-RXN, EC 6.3.5.5
   H2O + 2 ATP + L-Glutamine + H2CO3 -> 2 ADP + Phosphate + L-Glutamate + 2 H+ + Carbamoylphosphate  (cytosol)
   Genes: ctc:CTC_01706 or ere:EUBREC_0731 or rix:RO1_16520 or haxi:HAALTHF_04080n

30. ASPCARBTRANS-RXN, EC 2.1.3.2
   L-Aspartate + Carbamoylphosphate -> N-Carbamoyl-L-aspartate + Phosphate + H+  (cytosol)
   Genes: rix:RO1_39330 or rim:ROI_28180

31. Dihydroorotase, EC 3.5.2.3
   H+ + N-Carbamoyl-L-aspartate <-> H2O + S-Dihydroorotate  (cytosol)
   Genes: pxv:FXF36_01730

32. (S)-Dihydroorotate:Nad+ Oxidoreductase, EC 1.3.1.14, 1.3.3.2
   NAD + S-Dihydroorotate <-> NADH + Orotate + H+  (cytosol)
   Genes: tsu:Tresu_2513 or abi:Aboo_0832 or byl:A4V09_10995

33. OPRT, EC 2.4.2.10
   PPi + H+ + Orotidylic acid <-> PRPP + Orotate  (cytosol)
   Genes: pxv:FXF36_06260 or ere:EUBREC_2283

34. 5'-Nucleotidase (Dcmp), EC 3.1.3.-, 3.1.3.5
   H2O + dCMP -> Deoxycytidine + Phosphate  (cytosol)
   Genes: ibu:IB211_02952c or gpa:GPA_27650 or mdv:C5Q96_06450 or acel:acsn021_11280 or aarg:Aargi30884_05360 or bana:BARAN1_0251

35. Deoxycytidine aminohydrolase, EC 3.5.4.14, 3.5.4.5
   H2O + H+ + Deoxycytidine <-> NH3 + Deoxyuridine  (cytosol)
   Genes: dau:Daud_2046 or bhu:bhn_I1267

36. 2',3'-Cyclic UMP 3'-nucleotidohydrolase, EC 3.1.4.16
   2',3'-Cyclic UMP + H2O <-> 3'-UMP + H+  (cytosol)
   Genes: ibu:IB211_02952c

37. 3'-nucleotidase (3'-UMP), EC 3.1.3.6
   H2O + 3'-UMP -> Phosphate + Uridine  (cytosol)
   Genes: ibu:IB211_02952c

38. Cytidine-5'-Monophosphate Phosphohydrolase, EC 3.1.3.5, 3.1.3.91
   H2O + CMP -> Phosphate + Cytidine  (cytosol)
   Genes: ibu:IB211_02952c or gpa:GPA_27650 or mdv:C5Q96_06450 or acel:acsn021_11280 or aarg:Aargi30884_05360 or bana:BARAN1_0251

39. UTP:cytidine 5'-phosphotransferase, EC 2.7.1.48
   UTP + Cytidine <-> UDP + CMP + H+  (cytosol)
   Genes: bfi:CIY_31400

40. ATP:cytidine 5'-phosphotransferase, EC 2.7.1.-, 2.7.1.213, 2.7.1.48
   ATP + Cytidine <-> ADP + CMP + H+  (cytosol)
   Genes: bfi:CIY_31400

41. GTP:cytidine 5'-phosphotransferase, EC 2.7.1.-, 2.7.1.48
   GTP + Cytidine <-> GDP + CMP + H+  (cytosol)
   Genes: bfi:CIY_31400

42. 2',3'-Cyclic CMP 3'-nucleotidohydrolase, EC 3.1.4.16
   2',3'-Cyclic CMP + H2O <-> 3'-CMP + H+  (cytosol)
   Genes: ibu:IB211_02952c

43. 3'-nucleotidase (3'-cMP), EC 3.1.3.6
   H2O + 3'-CMP -> Phosphate + Cytidine  (cytosol)
   Genes: ibu:IB211_02952c

44. Dutp Pyrophosphatase, EC 3.6.1.19, 3.6.1.23
   H2O + dUTP -> PPi + 2 H+ + dUMP  (cytosol)
   Genes: pbq:C3V37_07720 or bfi:CIY_20020 or ere:EUBREC_0912

45. 5,10-Methylenetetrahydrofolate:dUMP C-methyltransferase, EC 2.1.1.45
   5-10-Methylenetetrahydrofolate + dUMP -> dTMP + Dihydrofolate  (cytosol)
   Genes: rho:RHOM_04445

46. 5'-nucleotidase (dTMP), EC 3.1.3.35, 3.1.3.5
   H2O + dTMP -> Thymidine + Phosphate  (cytosol)
   Genes: ibu:IB211_02952c or gpa:GPA_27650 or mdv:C5Q96_06450 or acel:acsn021_11280 or aarg:Aargi30884_05360 or bana:BARAN1_0251

47. 5'-Nucleotidase (Dump), EC 3.1.3.5
   H2O + dUMP -> Phosphate + Deoxyuridine  (cytosol)
   Genes: ibu:IB211_02952c or gpa:GPA_27650 or mdv:C5Q96_06450 or acel:acsn021_11280 or aarg:Aargi30884_05360 or bana:BARAN1_0251

48. Dcmp Aminohydrolase, EC 3.5.4.12
   H2O + H+ + dCMP <-> NH3 + dUMP  (cytosol)
   Genes: pxv:FXF36_04045

49. ODCase, EC 4.1.1.23
   Orotidylic acid + H+ -> CO2 + UMP  (cytosol)
   Genes: rto:RTO_05920

50. CTP synthase, EC 6.3.4.2
   H2O + ATP + L-Glutamine + UTP -> ADP + Phosphate + L-Glutamate + CTP + 2 H+  (cytosol)
   Genes: pxv:FXF36_00680

51. Utp:Ammonia Ligase (Adp-Forming), EC 6.3.4.2
   ATP + NH3 + UTP -> ADP + Phosphate + CTP + 2 H+  (cytosol)
   Genes: pxv:FXF36_00680

Genes: rix:RO1_39330, rim:ROI_28180, tsu:Tresu_2513, abi:Aboo_0832, byl:A4V09_10995, rho:RHOM_04445, bfi:CIY_31400, ppsy:AOC04_11285, csb:CLSA_c24340, rim:ROI_26660, rgn:RGna_17150, rim:ROI_21940, elm:ELI_2728, anr:Ana3638_08375, rto:RTO_26140, ctc:CTC_01706, ere:EUBREC_0731, rix:RO1_16520, haxi:HAALTHF_04080n, clo:HMPREF0868_0098, mauu:NCTC10437_03774, bfi:CIY_02540, ibu:IB211_02952c, gpa:GPA_27650, mdv:C5Q96_06450, acel:acsn021_11280, aarg:Aargi30884_05360, bana:BARAN1_0251, pbq:C3V37_07720, bfi:CIY_20020, ere:EUBREC_0912, pxv:FXF36_04045, rto:RTO_05920, pxv:FXF36_01730, pxv:FXF36_00680, bprs:CK3_28040, pxv:FXF36_06260, ere:EUBREC_2283, dau:Daud_2046, bhu:bhn_I1267